MapMan bin: Protein translocation > mitochondrion > inner mitochondrion membrane TIM translocation system > regulatory channel opening component Tim50
Species: Cucumis sativus
Database: MapMan bin assignment (MapMan store resource 536)
Identifier: 23.2.2.3
Parent bin: Protein translocation > mitochondrion > inner mitochondrion membrane TIM translocation system

Genes assigned to this bin (1):
- csav3_7g018300
